Pathway: Nitrogen metabolism - Leminorella richardii
KEGG pathway lri00910
Organism: Leminorella richardii (Prokaryotes > Bacteria > Enterobacteria > Leminorella)
Projected from a reference pathway through KEGG orthologs, so not all of it need apply to this organism.
Class: Metabolism > Energy metabolism

[Dissimilatory nitrate reduction, nitrate => ammonia (module M00530, partly present)]
1) Nitrate => Nitrite. Nitrite + Acceptor + H2O <=> Nitrate + Reduced acceptor (R00798, EC 1.7.99.-). Catalysed by nitrate reductase (cytochrome): napA (NCTC12151_00998); nitrate reductase (cytochrome), electron transfer subunit: napB (NCTC12151_01001). Alternatively: 2 Ferrocytochrome + Nitrate <=> 2 Ferricytochrome + Nitrite + H2O (R03071, EC 1.9.6.1). Catalysed by nitrate reductase (cytochrome): napA.
2) Nitrite => Ammonia. Ammonia + 2 H2O + 6 Ferricytochrome c <=> Nitrite + 6 Ferrocytochrome c + 6 H+ (R05712, EC 1.7.2.2). Catalysed by nitrite reductase (cytochrome c-552): nrfA (NCTC12151_03528).

[Further reactions]
* Carbamoyl phosphate => Carbamate. ATP + Carbamate <=> ADP + Carbamoyl phosphate (R01395, EC 2.7.2.2). Catalysed by carbamate kinase: arcC1 (NCTC12151_01410), arcC2 (NCTC12151_02777).
* Ammonia => L-Glutamine. ATP + L-Glutamate + Ammonia <=> ADP + Orthophosphate + L-Glutamine (R00253, EC 6.3.1.2). Catalysed by glutamine synthetase: glnA (NCTC12151_00042).
* L-Glutamate <=> Ammonia. L-Glutamate + NADP+ + H2O <=> 2-Oxoglutarate + Ammonia + NADPH + H+ (R00248, EC 1.4.1.13, 1.4.1.4). Catalysed by glutamate dehydrogenase (NADP+): gdhA_1 (NCTC12151_00183); glutamate synthase (NADPH) large chain: gltB (NCTC12151_02900); glutamate synthase (NADPH) small chain: gltD_2 (NCTC12151_02901).
* L-Glutamine => L-Glutamate. 2 L-Glutamate + NADP+ <=> L-Glutamine + 2-Oxoglutarate + NADPH + H+ (R00114, EC 1.4.1.13). Catalysed by glutamate synthase (NADPH) large chain: gltB; glutamate synthase (NADPH) small chain: gltD_2.
* CO2 => HCO3-. HCO3- + H+ <=> CO2 + H2O (R10092, EC 4.2.1.1). Catalysed by carbonic anhydrase: can (NCTC12151_00932).
* Hydroxylamine => Ammonia. Ammonia + NAD+ + H2O <=> Hydroxylamine + NADH + H+ (R00143, EC 1.7.99.1). Catalysed by hydroxylamine reductase: hcp (NCTC12151_01383).
